Pathway: D-Amino acid metabolism - Psychrobacter urativorans
KEGG pathway pur00470
Organism: Psychrobacter urativorans (Prokaryotes > Bacteria > other Gammaproteobacteria > Psychrobacter)
The steps and any description are KEGG's general ones. This genome's genes are matched to them by orthology.
Class: Metabolism > Metabolism of other amino acids

## Hydroxyproline degradation, trans-4-hydroxy-L-proline => 2-oxoglutarate (module M00948, partly present)
(1) Hydroxyproline <=> cis-4-Hydroxy-D-proline (R03296, EC 5.1.1.8). Catalysed by 4-hydroxyproline epimerase: AOC03_00875.
(2) cis-4-Hydroxy-D-proline => 1-Pyrroline-4-hydroxy-2-carboxylate. cis-4-Hydroxy-D-proline + Acceptor <=> 1-Pyrroline-4-hydroxy-2-carboxylate + Reduced acceptor (R11428, EC 1.5.99.-). Catalysed by D-hydroxyproline dehydrogenase: AOC03_00870.
(3) 1-Pyrroline-4-hydroxy-2-carboxylate => 2,5-Dioxopentanoate. Reaction R02280. No gene is listed for this step.
(4) 2,5-Dioxopentanoate => 2-Oxoglutarate. Reaction R00264. No gene is listed for this step.

## Further reactions
  L-Arginine <=> D-Arginine (R00567, EC 5.1.1.10). Catalysed by amino-acid racemase: AOC03_06530.
  L-Alanine <=> D-Alanine (R00401, EC 5.1.1.1). Catalysed by alanine racemase: AOC03_00285.
  D-Alanine => D-Alanyl-D-alanine. ATP + 2 D-Alanine <=> ADP + Orthophosphate + D-Alanyl-D-alanine (R01150, EC 6.3.2.4). Catalysed by D-alanine-D-alanine ligase: AOC03_04235.
  L-Glutamine <=> D-Glutamine (R00579, EC 5.1.1.10). Catalysed by amino-acid racemase: AOC03_06530.
  D-Glutamine => D-Glutamate. D-Glutamine + H2O <=> D-Glutamate + Ammonia (R01579, EC 3.5.1.2). Catalysed by glutaminase: AOC03_01210.
  D-Glutamate => UDP-N-acetylmuramoyl-L-alanyl-D-glutamate. ATP + UDP-N-acetylmuramoyl-L-alanine + D-Glutamate <=> ADP + Orthophosphate + UDP-N-acetylmuramoyl-L-alanyl-D-glutamate (R02783, EC 6.3.2.9). Catalysed by UDP-N-acetylmuramoylalanine--D-glutamate ligase: murD (AOC03_05755).
  L-Glutamate <=> D-Glutamate (R00260, EC 5.1.1.3). Catalysed by glutamate racemase: AOC03_05280.
  L-Serine <=> D-Serine (R00589, EC 5.1.1.10). Catalysed by amino-acid racemase: AOC03_06530.
  L-Ornithine <=> D-Ornithine (R00672, EC 5.1.1.10). Catalysed by amino-acid racemase: AOC03_06530.
  L-Cysteine <=> D-Cysteine (R00903, EC 5.1.1.10). Catalysed by amino-acid racemase: AOC03_06530.
  LL-2,6-Diaminoheptanedioate <=> meso-2,6-Diaminoheptanedioate (R02735, EC 5.1.1.7). Catalysed by diaminopimelate epimerase: AOC03_07545.
  meso-2,6-Diaminoheptanedioate => L-Lysine. meso-2,6-Diaminoheptanedioate <=> L-Lysine + CO2 (R00451, EC 4.1.1.20). Catalysed by diaminopimelate decarboxylase: AOC03_07535.
  L-Lysine <=> D-Lysine (R00460, EC 5.1.1.10). Catalysed by amino-acid racemase: AOC03_06530.
